Organism: Baekduia soli BR7-21, genome GCF_007970665.1 (Actinomycetota); 8 of 9 orthologous groups of one pathway present.

- FolE, GTP cyclohydrolase I (COG0302; EC 3.5.4.16): FSW04_RS12200 (WP_146919582.1, 211 aa), FSW04_RS18340 (WP_228430560.1, 206 aa)
  GTP + H2O = 7,8-dihydroneopterin 3'-triphosphate + formate + H(+)
- FolE2, GTP cyclohydrolase II (COG1469; EC 3.5.4.16): FSW04_RS24680 (WP_146923112.1, 330 aa)
  GTP + H2O = 7,8-dihydroneopterin 3'-triphosphate + formate + H(+)
- NIF3, GTP cyclohydrolase II (COG0327; EC 3.5.4.16): FSW04_RS23540 (WP_146922708.1, 254 aa)
  GTP + H2O = 7,8-dihydroneopterin 3'-triphosphate + formate + H(+)
- FolB, Dihydroneopterin aldolase (COG1539; EC 4.1.2.25): FSW04_RS22815 (WP_146922488.1, 156 aa)
  7,8-dihydroneopterin = 6-hydroxymethyl-7,8-dihydropterin + glycolaldehyde
- FolK, 7,8-dihydro-6-hydroxymethylpterin-pyrophosphokinase (COG0801; EC 2.7.6.3): FSW04_RS27555 (WP_146922486.1, 177 aa)
  6-hydroxymethyl-7,8-dihydropterin + ATP = (7,8-dihydropterin-6-yl)methyl diphosphate + AMP + H(+)
- FolP, Dihydropteroate synthase (COG0294; EC 2.5.1.15): FSW04_RS13790 (WP_228430467.1, 303 aa), FSW04_RS22820 (WP_228430666.1, 270 aa)
  (7,8-dihydropterin-6-yl)methyl diphosphate + 4-aminobenzoate = 7,8-dihydropteroate + diphosphate
- FolC, Folylpolyglutamate synthase/Dihydrofolate synthase (COG0285; EC 6.3.2.12;EC 6.3.2.17): FSW04_RS20335 (WP_146922058.1, 421 aa)
  7,8-dihydropteroate + L-glutamate + ATP = 7,8-dihydrofolate + ADP + phosphate + H(+); (6S)-5,6,7,8-tetrahydrofolyl-(gamma-L-Glu)(n) + L-glutamate + ATP = (6S)-5,6,7,8-tetrahydrofolyl-(gamma-L-Glu)(n+1) + ADP + phosphate + H(+)
- FolA, Dihydrofolate reductase (COG0262; EC 1.5.1.3): FSW04_RS08020 (WP_146918083.1, 200 aa), FSW04_RS10265 (WP_228431111.1, 201 aa), FSW04_RS19605 (WP_146921924.1, 133 aa), FSW04_RS19610 (WP_146921925.1, 188 aa)
  (6S)-5,6,7,8-tetrahydrofolate + NADP(+) = 7,8-dihydrofolate + NADPH + H(+)
Not found in this genome: PhoA (COG1785)

Pathway or system: Folate biosynthesis.
